Dimethylallyl diphosphate biosynthesis in Deinococcus yavapaiensis KR-236

Class: Isoprenoid biosynthesis. Proteins placed by automatic annotation (unreviewed entries).

Sub-pathway: dimethylallyl diphosphate from (2E)-4-hydroxy-3-methylbutenyl diphosphate
Step 1 of 1: 4-hydroxy-3-methylbut-2-enyl diphosphate reductase (EC 1.17.7.4). Genes: ispH (DES52_101426, A0A318SCM8)
  isopentenyl diphosphate + 2 oxidized [2Fe-2S]-[ferredoxin] + H2O = (2E)-4-hydroxy-3-methylbut-2-enyl diphosphate + 2 reduced [2Fe-2S]-[ferredoxin] + 2 H(+) [RHEA:24488]
  dimethylallyl diphosphate + 2 oxidized [2Fe-2S]-[ferredoxin] + H2O = (2E)-4-hydroxy-3-methylbut-2-enyl diphosphate + 2 reduced [2Fe-2S]-[ferredoxin] + 2 H(+) [RHEA:24825]
